Organism: Secale cereale
Source: MapMan bin assignment (PLAZA 5.0)

Genes assigned to this bin (1):
- GWHGASIY008433

MapMan bin: Cellular respiration > glycolysis > methylglyoxal degradation > D-lactate dehydrogenase
Identifier: 2.1.2.4
Parent bin: Cellular respiration > glycolysis > methylglyoxal degradation
